One subsystem of EMBL GEMs Xiangella phaseoli CGMCC 4 7038, a genome-scale metabolic model of Xiangella phaseoli CGMCC 4 7038: 3 reactions and 1 gene.
The model file names no subsystems; reactions are grouped by the subsystem or pathway that their identifiers have in BiGG, VMH, KEGG or MetaCyc, so a group may be only a fragment of its pathway.

1. Galactose 1 phosphate uridylyltransferase, EC 2.7.7.64
   Alpha-D-Galactose 1-phosphate + H+ + UTP ⇌ Diphosphate + UDPgalactose  (cytosol)
   Genes: WP_092378343.1

2. Beta-glucuronidase (tryptophanyl)
   H2O + Tryptophanyl-beta-D-glucuronide → D-Glucuronate + H+ + L-Tryptophan  (cytosol)

3. Glucuronosyltransferase (tryptophanyl)
   L-Tryptophan + UDP-D-glucuronate ⇌ UDP + Tryptophanyl-beta-D-glucuronide  (cytosol)

Subsystem: Galactose metabolism